Pyridoxal 5'-phosphate salvage in Gordonia crocea

Class: Cofactor metabolism. Proteins placed by automatic annotation (unreviewed entries).

Sub-pathway: pyridoxal 5'-phosphate from pyridoxine 5'-phosphate
Step 1 of 1: pyridoxal 5'-phosphate synthase (EC 1.4.3.5). Genes: pdxH (nbrc107697_09670, A0A7I9UUU5)
  pyridoxine 5'-phosphate + O2 = pyridoxal 5'-phosphate + H2O2 [RHEA:15149]
  pyridoxamine 5'-phosphate + O2 + H2O = pyridoxal 5'-phosphate + H2O2 + NH4(+) [RHEA:15817]
